16bestgem Saccharina japonica, a genome-scale metabolic model of Saccharina japonica: subsystems with one or two reactions (part 7 of 8)

bryostatin biosynthesis
1. RXN-20481
   a holo [BryU acyl-carrier protein] + malonyl-CoA -> CoA + a malonyl-[BryU acyl-carrier protein]  (cytosol)
   Genes: SJ06944
2. RXN-20482
   malonyl-CoA + a holo [BryP acyl-carrier protein] -> a malonyl-[BryP acyl-carrier protein] + CoA  (cytosol)
   Genes: SJ06944

pederin biosynthesis
1. RXN-20490
   malonyl-CoA + a holo [PedD acyl-carrier protein] -> CoA + a malonyl-[PedD acyl-carrier protein]  (cytosol)
   Genes: SJ06944
2. RXN-20498
   malonyl-CoA + a holo [PedN acyl-carrier protein] -> CoA + a malonyl[PedN acyl-carrier protein]  (cytosol)
   Genes: SJ06944

anandamide lipoxygenation
1. RXN-20575
   anandamide + dioxygen -> (15S)-hydroperoxyanandamide  (cytosol)
   Genes: (SJ21863) or (SJ05858) or (SJ21859) or (SJ08276)
2. RXN-20576
   (15S)-hydroperoxyanandamide + a reduced two electron carrier -> (15S)-hydroxyanandamide + H2O + an oxidized electron carrier  (cytosol)

lipid IVA biosynthesis (P. putida)
1. RXN-20787
   a (3R)-3-hydroxydodecanoyl-[acp] + UDP-3-O-[(3R)-3-hydroxydecanoyl]-α-D-glucosamine -> UDP-2-N-[(3R)-3-hydroxydodecanoyl]-3-O-[(3R)-3-hydroxydecanoyl]-α-D-glucosamine + a soluble [acyl-carrier protein] + H+  (cytosol)
   Genes: SJ13427

fructosyllysine and glucosyllysine metabolism
1. RXN-20900
   keto-D-fructose + L-lysine -> N6-(D-glucosyl)-L-lysine + H2O  (cytosol)

arsenite methylation (bacterial)
1. RXN-21019
   arsenous acid + 3 glutathione -> arsenic triglutathione + 3 H2O  (cytosol)

succinate to chytochrome c oxidase via cytochrome c6
1. RXN-21237
   dioxygen [cytosol] + 4 a reduced cytochrome c6 [cytosol] + 8 H+ [cytosol] -> 4 H+ [extracellular] + 4 an oxidized cytochrome c6 [cytosol] + 2 H2O [cytosol]
   Genes: (SJ03817) or (SJ04592) or (SJ06149)
2. RXN1YI0-14
   succinate [extracellular] + a plastoquinone [cytosol] -> fumarate [extracellular] + a plastoquinol [cytosol]
   Genes: (SJ19480) or (SJ02694) or (SJ02118) or (SJ01012) or (SJ17484)

chlorophyll a2 biosynthesis
1. RXN-21286
   chlorophyllide a2 + phytyl diphosphate + H+ <-> chlorophyll a2 + diphosphate  (cytosol)
   Genes: SJ07213

chlorophyll b2 biosynthesis
1. RXN-21291
   chlorophyllide b2 + phytyl diphosphate + 2 H+ -> chlorophyll b2 + diphosphate  (cytosol)
   Genes: (SJ07213) or (SJ09020)

L-ascorbate degradation V
1. L-Dehydroascorbate lactonohydrolase
   dehydroascorbate + H2O -> 2,3-didehydro-L-gulonate  (cytosol)

cytidylyl copper-molybdenum cofactor biosynthesis
1. RXN-21551
   phytate + Cu2+ -> CuII-phytate  (cytosol)

bis(guanylyl molybdopterin) cofactor sulfurylation
1. IscS
   L-cysteine + a [bis(guanylyl molybdopterin) cofactor chaperone]-L-cysteine -> L-alanine + a [bis(guanylyl molybdopterin) cofactor chaperone]-S-sulfanyl-L-cysteine  (cytosol)
   Genes: (SJ09474) or (SJ17324) or (SJ04060) or (SJ19133 and SJ13485) or (SJ03223)

cyanophycin metabolism
1. RXN-21711
   N-β-aspartyl-L-arginine + H2O -> L-aspartate + L-arginine  (cytosol)
   Genes: SJ17531

acrylate degradation II
1. RXN-21753
   CoA + acrylate + ATP -> acryloyl-CoA + diphosphate + AMP  (cytosol)
   Genes: (SJ05321 and SJ06627 and SJ01316 and SJ05764 and SJ10003 and SJ11852 and SJ14565) or (SJ10648 and SJ20893 and SJ07362)

valproate beta-oxidation
1. RXN-21765
   valproyl-CoA + an oxidized electron-transfer flavoprotein + H+ -> (2E)-2-propylpent-2-enoyl-CoA + a reduced electron-transfer flavoprotein  (cytosol)
   Genes: SJ21233

mitochondrial L-carnitine shuttle
1. RXN-21778
   an O-(long-chain-acyl)-L-carnitine + CoA -> a long-chain fatty acyl-CoA + L-carnitine  (cytosol)
   Genes: (SJ20358) or (SJ15882 and SJ11114) or (SJ11114) or (SJ11046) or (SJ15882)
2. RXN-9918
   a long-chain fatty acyl-CoA + L-carnitine -> an O-(long-chain-acyl)-L-carnitine + CoA  (cytosol)
   Genes: (SJ11114) or (SJ20358) or (SJ15882 and SJ11114) or (SJ15882) or (SJ11046)

Salmonella enterica serotype O:13 O antigen biosynthesis
1. RXN-21887
   UDP-α-D-galactose + α-D-GalNAc-(1→3)-α-D-GlcNAc-PP-Und -> UDP + β-D-Gal-(1→3)-α-D-GalNAc-(1→3)-α-D-GlcNAc-PP-Und + H+  (cytosol)
   Genes: (SJ07193) or (SJ07152) or (SJ14885) or (SJ04099)

backdoor pathway of androgen biosynthesis
1. RXN-21978
   androsterone + NADPH + H+ -> 5-α-androstan-3α,17β-diol + NADP+  (cytosol)
   Genes: SJ11485

lipid IVA biosynthesis (P. gingivalis)
1. RXN-22241
   a (3R)-3-hydroxy-15-methylhexanoyl-[acp] + UDP-3-O-[(3R)-3-hydroxy-13-methyltetradecanoyl]-α-D-glucosamine -> UDP-2-N-[(3R)-3-hydroxy-15-methylhexadecanoyl]-3-O-[(3R)-3-hydroxy-13-methyltetradecanoyl]-α-D-glucosamine + a soluble [acyl-carrier protein] + H+  (cytosol)
   Genes: SJ13427
2. RXN-22245
   a (3R)-3-hydroxy-15-methylhexanoyl-[acp] + UDP-3-O-[(3R)-3-hydroxy-hexadecanoyl]-α-D-glucosamine -> UDP-2-N-[(3R)-3-hydroxy-16-methylhexadecanoyl]-3-O-[(3R)-3-hydroxyhexadecanoyl]-α-D-glucosamine + a soluble [acyl-carrier protein] + H+  (cytosol)
   Genes: SJ13427

lipid A-core biosynthesis (P. gingivalis)
1. RXN-22257
   3 GDP-α-D-mannose + P. gingivalis α-D-mannosyl-[allosaminyl]-phosphoglycerol-lipid A (penta-acylated) -> P. gingivalis (α-D-mannosyl)4-[allosaminyl]-phosphoglycerol-lipid A (penta-acylated) + 3 GDP + 3 H+  (cytosol)
   Genes: SJ11915
2. RXN-22259
   4 GDP-α-D-mannose + P. gingivalis uncapped core I-lipid A (penta-acylated) -> P. gingivalis capped core I-lipid A (penta-acylated) + 4 GDP + 4 H+  (cytosol)
   Genes: SJ11915

lipid IVA biosynthesis (generic)
1. RXN-22482
   a (3R)-3-hydroxyacyl-[acyl-carrier protein] + UDP-3-O-[(3R)-3-hydroxyacyl]-α-D-glucosamine -> UDP-2-N,3-O-bis[(3R)-3-hydroxyacyl]-α-D-glucosamine + a soluble [acyl-carrier protein] + H+  (cytosol)
   Genes: SJ13427

dZTP biosynthesis
1. RXN-22497
   2-amino-2'-deoxy-N6-[(2S)-succino]adenylate -> dZMP + fumarate  (cytosol)
   Genes: (SJ06544) or (SJ10484) or (SJ10485)
2. RXN-22498
   ATP + dZMP -> dZDP + ADP  (cytosol)
   Genes: (SJ04335 and SJ08624) or (SJ12276)

S-(2-succinyl)-L-cysteine degradation
1. RXN-22606
   L-cysteine + fumarate -> S-(2-succinyl)-L-cysteine  (cytosol)

(3R)-N-[(2S)-1-hydroxy-6-[(3R)-3-isocyanobutanamido]hexan-2-yl]-3-isocyanobutanamide biosynthesis
1. butyrate-CoA ligase
   crotonate + a soluble [acyl-carrier protein] + ATP -> a crotonyl-[acp] + AMP + diphosphate  (cytosol)
   Genes: (SJ03650) or (SJ16901)
2. butyrate-CoA ligase
   (3R)-3-isocyanylbutanoate + a soluble [acyl-carrier protein] + ATP -> a (3R)-3-isocyanylbutanoyl-[acp] + AMP + diphosphate  (cytosol)
   Genes: (SJ03650) or (SJ16901)

tRNA-uridine 2-thiolation and selenation (bacteria)
1. RXN-22700
   L-cysteine + a [TusA]-L-cysteine -> L-alanine + a [TusA sulfur-carrier protein]-S-sulfanyl-L-cysteine  (cytosol)
   Genes: (SJ09474) or (SJ04060) or (SJ17324) or (SJ19133 and SJ13485) or (SJ03223)
2. RXN0-2023
   a uridine34 in tRNA + a [tRNA-uridine 2-sulfurtransferase]-S-sulfanyl-L-cysteine + ATP + a reduced two electron carrier -> a 2-thiouridine34 in tRNA + a [tRNA-uridine 2-sulfurtransferase]-L-cysteine + AMP + diphosphate + an oxidized electron carrier + H+  (cytosol)
   Genes: (SJ13939) or (SJ00619)

protocatechuate degradation I (meta-cleavage pathway)
1. 4-hydroxy-4-methyl-2-oxoglutarate aldolase
   2-hydroxy-4-oxobutane-1,2,4-tricarboxylate <-> pyruvate + oxaloacetate  (cytosol)
   Genes: SJ13180

gallate degradation II
1. 4-hydroxy-4-methyl-2-oxoglutarate aldolase
   2-hydroxy-4-oxobutane-1,2,4-tricarboxylate <-> pyruvate + oxaloacetate  (cytosol)
   Genes: SJ13180

methylgallate degradation
1. 4-hydroxy-4-methyl-2-oxoglutarate aldolase
   2-hydroxy-4-oxobutane-1,2,4-tricarboxylate <-> pyruvate + oxaloacetate  (cytosol)
   Genes: SJ13180

gallate degradation I
1. 4-hydroxy-4-methyl-2-oxoglutarate aldolase
   2-hydroxy-4-oxobutane-1,2,4-tricarboxylate <-> pyruvate + oxaloacetate  (cytosol)
   Genes: SJ13180

propanoyl-CoA degradation II
1. 3-Oxopropanoate:NAD+ oxidoreductase (decarboxylating,
   3-oxopropanoate + CoA + NAD+ -> acetyl-CoA + CO2 + NADH  (cytosol)
   Genes: (SJ17249) or (SJ00780) or (SJ06667)
2. rxn02261
   3-hydroxypropanoyl-CoA + H2O -> H+ + 3-hydroxypropanoate + CoA  (cytosol)
   Genes: (SJ22166 and SJ22164) or (SJ14130) or (SJ22164)

beta-alanine degradation I
1. 3-Oxopropanoate:NAD+ oxidoreductase (decarboxylating,
   3-oxopropanoate + CoA + NAD+ -> acetyl-CoA + CO2 + NADH  (cytosol)
   Genes: (SJ17249) or (SJ00780) or (SJ06667)

beta-alanine degradation II
1. 3-Oxopropanoate:NAD+ oxidoreductase (decarboxylating,
   3-oxopropanoate + CoA + NAD+ -> acetyl-CoA + CO2 + NADH  (cytosol)
   Genes: (SJ17249) or (SJ00780) or (SJ06667)

isoflavonoid biosynthesis I
1. chalcone isomerase
   isoliquiritigenin -> (2S)-liquiritigenin  (cytosol)
   Genes: (SJ14820) or (SJ20427) or (SJ09285)

echinatin biosynthesis
1. chalcone isomerase
   isoliquiritigenin -> (2S)-liquiritigenin  (cytosol)
   Genes: (SJ14820) or (SJ20427) or (SJ09285)

canavanine degradation
1. RXN-34
   L-canavanine + H2O -> H+ + L-canaline + urea  (cytosol)
   Genes: (SJ12906) or (SJ03396) or (SJ00773) or (SJ14812 and SJ14811) or (SJ03765) or (SJ15906) or (SJ20498)

ammonia oxidation III
1. RXN-3482
   pyruvate + hydroxylamine -> pyruvic oxime + H2O  (cytosol)

glutamate removal from folates
1. Folatepolyglutamate(n)
   a tetrahydrofolate + H2O -> L-glutamate + 5,6,7,8-tetrahydrofolate  (cytosol)
   Genes: SJ19644

alkane oxidation
1. RXN-4444
   a long-chain fatty alcohol + dioxygen -> a long-chain fatty aldehyde + hydrogen peroxide  (cytosol)
   Genes: (SJ15349 and SJ04225 and SJ18132 and SJ02448) or (SJ10629) or (SJ04225) or (SJ02448)

crotonosine biosynthesis
1. (RS)-norcoclaurine 6-O-methyltransferase
   S-adenosyl-L-methionine + (R)-norcoclaurine -> H+ + S-adenosyl-L-homocysteine + (R)-coclaurine  (cytosol)
   Genes: SJ10724

bacteriochlorophyll c biosynthesis
1. chlorophyllide-a:NADP+ oxidoreductase
   chlorophyllide a2 + NADPH + H+ -> chlorophyllide a + NADP+  (cytosol)
   Genes: SJ12431

bacteriochlorophyll a biosynthesis
1. chlorophyllide-a:NADP+ oxidoreductase
   chlorophyllide a2 + NADPH + H+ -> chlorophyllide a + NADP+  (cytosol)
   Genes: SJ12431
2. RXN-8788
   bacteriochlorophyllide a + geranylgeranyl diphosphate + H+ -> geranylgeranyl bacteriochlorophyllide a + diphosphate  (cytosol)
   Genes: SJ07213

bacteriochlorophyll d biosynthesis
1. chlorophyllide-a:NADP+ oxidoreductase
   chlorophyllide a2 + NADPH + H+ -> chlorophyllide a + NADP+  (cytosol)
   Genes: SJ12431

bacteriochlorophyll e biosynthesis
1. chlorophyllide-a:NADP+ oxidoreductase
   chlorophyllide a2 + NADPH + H+ -> chlorophyllide a + NADP+  (cytosol)
   Genes: SJ12431

chlorophyll a biosynthesis I
1. chlorophyllide-a:NADP+ oxidoreductase
   chlorophyllide a2 + NADPH + H+ -> chlorophyllide a + NADP+  (cytosol)
   Genes: SJ12431
2. chlorophyllide-a:phytyl-diphosphate phytyltransferase
   chlorophyllide a + phytyl diphosphate + H+ <-> chlorophyll a + diphosphate  (cytosol)
   Genes: SJ07213

chlorophyll a biosynthesis II
1. chlorophyllide-a:NADP+ oxidoreductase
   chlorophyllide a2 + NADPH + H+ -> chlorophyllide a + NADP+  (cytosol)
   Genes: SJ12431
2. RXN-7663
   H+ + chlorophyllide a + geranylgeranyl diphosphate -> geranylgeranyl chlorophyll a + diphosphate  (cytosol)
   Genes: (SJ07213) or (SJ09020)

phosphatidylcholine resynthesis via glycerophosphocholine
1. diacylglycerol cholinephosphotransferase
   a 1,2-diacyl-sn-glycerol + CDP-choline <-> a phosphatidylcholine + CMP + H+  (cytosol)
   Genes: (SJ07612) or (SJ20423) or (SJ06171) or (SJ07287) or (SJ19317)

diacylglycerol biosynthesis (PUFA enrichment in oilseed)
1. diacylglycerol cholinephosphotransferase
   a 1,2-diacyl-sn-glycerol + CDP-choline <-> a phosphatidylcholine + CMP + H+  (cytosol)
   Genes: (SJ07612) or (SJ20423) or (SJ06171) or (SJ07287) or (SJ19317)

NAD salvage pathway III (to nicotinamide riboside)
1. Nicotinamide ribonucleotide phosphohydrolase
   β-nicotinamide D-ribonucleotide + H2O -> 1-(β-D ribofuranosyl)nicotinamide + phosphate  (cytosol)
   Genes: (SJ09030) or (SJ18402) or (SJ14155 and SJ00363) or (SJ18895) or (SJ15366) or (SJ16098)

acrylate degradation
1. rxn02261
   3-hydroxypropanoyl-CoA + H2O -> H+ + 3-hydroxypropanoate + CoA  (cytosol)
   Genes: (SJ22166 and SJ22164) or (SJ14130) or (SJ22164)
2. 3-Oxopropanoate:NAD+ oxidoreductase (decarboxylating,
   3-oxopropanoate + CoA + NAD(P)+ -> acetyl-CoA + CO2 + NAD(P)H  (cytosol)
   Genes: (SJ06667) or (SJ00780) or (SJ17249)

L-asparagine degradation II
1. 2-Oxosuccinamate amidohydrolase
   2-oxosuccinamate + H2O -> oxaloacetate + ammonium  (cytosol)
   Genes: (SJ02846) or (SJ11565) or (SJ01180)

volatile benzenoid biosynthesis I (ester formation)
1. benzoyl-CoA:benzyl alcohol O-benzoyltransferase
   benzoyl-CoA + benzyl alcohol -> benzylbenzoate + CoA  (cytosol)
   Genes: SJ06211

volatile esters biosynthesis (during fruit ripening)
1. benzoyl-CoA:benzyl alcohol O-benzoyltransferase
   benzoyl-CoA + benzyl alcohol -> benzylbenzoate + CoA  (cytosol)
   Genes: SJ06211

salicortin biosynthesis
1. benzoyl-CoA:benzyl alcohol O-benzoyltransferase
   benzoyl-CoA + benzyl alcohol -> benzylbenzoate + CoA  (cytosol)
   Genes: SJ06211

benzoate biosynthesis I (CoA-dependent, beta-oxidative)
1. benzoyl-CoA:benzyl alcohol O-benzoyltransferase
   benzoyl-CoA + benzyl alcohol -> benzylbenzoate + CoA  (cytosol)
   Genes: SJ06211

abscisic acid biosynthesis
1. 9'-cis-Neoxanthin:9-cis-epoxycarotenoid dioxygenase
   9'-cis-neoxanthin + dioxygen -> 2-cis,4-trans-xanthoxin + (3S,5R,6R)-3,5-dihydroxy-6,7-didehydro-5,6-dihydro-12'-apo-β-caroten-12'-al  (cytosol)
   Genes: SJ18790

fluorene degradation I
1. RXN-7282
   2-oxopent-4-enoate <-> (2Z)-2-hydroxypenta-2,4-dienoate  (cytosol)

carbazole degradation
1. RXN-7282
   2-oxopent-4-enoate <-> (2Z)-2-hydroxypenta-2,4-dienoate  (cytosol)

sterculate biosynthesis
1. RXN-7421
   S-adenosyl-L-methionine + a [phospholipid]-oleate -> a [phospholipid]-9,10-methyleneoctadecanoate + S-adenosyl-L-homocysteine + H+  (cytosol)
   Genes: SJ13641

trehalose biosynthesis II
1. RXN-761
   ADP-α-D-glucose + D-glucopyranose 6-phosphate -> α,α-trehalose 6-phosphate + ADP + H+  (cytosol)
   Genes: (SJ21325) or (SJ21183) or (SJ21324) or (SJ18485) or (SJ07303) or (SJ08873)
2. Trehalose-6-phosphate phosphohydrolase
   α,α-trehalose 6-phosphate + H2O -> α,α-trehalose + phosphate  (cytosol)
   Genes: (SJ21183) or (SJ18485) or (SJ08873) or (SJ18387) or (SJ07303) or (SJ10282) or (SJ10128) or (SJ21325) or (SJ17025) or (SJ17024) or (SJ21324) or (SJ17020) or (SJ13486 and SJ10128) or (SJ13486 and SJ18485 and SJ10128) or (SJ07614 and SJ07628 and SJ19763)

pinobanksin biosynthesis
1. chalcone isomerase
   pinocembrin chalcone -> H+ + (2S)-pinocembrin  (cytosol)
   Genes: (SJ14820) or (SJ20427) or (SJ09285)

phytol salvage pathway
1. CTP:phytol O-phosphotransferase
   phytol + CTP -> H+ + phytyl monophosphate + CDP  (cytosol)
   Genes: SJ21593

L-ascorbate biosynthesis II (L-gulose pathway)
1. rxn07487
   GDP-α-D-mannose -> GDP-β-L-gulose  (cytosol)
   Genes: (SJ02713) or (SJ05880)

GDP-L-galactose biosynthesis
1. GDPmannose 3,5-epimerase
   GDP-α-D-mannose -> GDP-β-L-galactose  (cytosol)
   Genes: (SJ02713) or (SJ05880)

VTC2 cycle
1. GDPmannose 3,5-epimerase
   GDP-α-D-mannose -> GDP-β-L-galactose  (cytosol)
   Genes: (SJ02713) or (SJ05880)
2. RXN4FS-12
   GDP-β-L-galactose + α-D-mannose 1-phosphate -> GDP-α-D-mannose + β-L-galactose 1-phosphate  (cytosol)
   Genes: SJ18078

extended VTC2 cycle
1. GDPmannose 3,5-epimerase
   GDP-α-D-mannose -> GDP-β-L-galactose  (cytosol)
   Genes: (SJ02713) or (SJ05880)
2. RXN4FS-13
   GDP-β-L-galactose + α-D-glucopyranose 1-phosphate -> GDP-α-D-glucose + β-L-galactose 1-phosphate  (cytosol)
   Genes: SJ18078

leucodelphinidin biosynthesis
1. leucodelphinidin:NADP+ 4-oxidoreductase
   (+)-dihydromyricetin + NADPH + 2 H+ -> (2R,3S,4S)-leucodelphinidin + NADP+  (cytosol)
   Genes: SJ21972

acyl-[acyl-carrier protein] thioesterase pathway
1. RXN-7902
   a fatty acyl-[acyl-carrier protein] + H2O -> a fatty acid + a soluble [acyl-carrier protein] + H+  (cytosol)
   Genes: (SJ11408) or (SJ15126)

long-chain fatty acid activation
1. Palmitate:CoA ligase (AMP-forming)
   a long-chain fatty acid + CoA + ATP -> a long-chain fatty acyl-CoA + diphosphate + AMP  (cytosol)
   Genes: (SJ08692) or (SJ08690) or (SJ03066) or (SJ03489) or (SJ19914) or (SJ03650) or (SJ22266 and SJ20273 and SJ20272 and SJ20271 and SJ20708) or (SJ13972) or (SJ05591) or (SJ08690 and SJ08691 and SJ08692) or (SJ08691) or (SJ16428) or (SJ08690 and SJ08692)

alkane biosynthesis II
1. Palmitate:CoA ligase (AMP-forming)
   a long-chain fatty acid + CoA + ATP -> a long-chain fatty acyl-CoA + diphosphate + AMP  (cytosol)
   Genes: (SJ08692) or (SJ08690) or (SJ03066) or (SJ03489) or (SJ19914) or (SJ03650) or (SJ22266 and SJ20273 and SJ20272 and SJ20271 and SJ20708) or (SJ13972) or (SJ05591) or (SJ08690 and SJ08691 and SJ08692) or (SJ08691) or (SJ16428) or (SJ08690 and SJ08692)

capsanthin and capsorubin biosynthesis
1. violaxanthin-capsorubin isomerase (ketone-forming)
   violaxanthin -> capsorubin  (cytosol)
   Genes: (SJ11941) or (SJ04962)
2. antheraxanthin-capsanthin isomerase (ketone-forming)
   antheraxanthin -> capsanthin  (cytosol)
   Genes: (SJ11941) or (SJ04962)

lactucaxanthin biosynthesis
1. rxn07631
   δ-carotene -> ε-carotene  (cytosol)
   Genes: SJ04962

cardiolipin and phosphatidylethanolamine biosynthesis (Xanthomonas)
1. RXN-8141
   a CDP-diacylglycerol + a phosphatidylglycerol -> a cardiolipin + CMP + H+  (cytosol)
   Genes: SJ05221

L-lysine degradation IV
1. RXN-8182
   glutarate semialdehyde + NADP+ + H2O -> NADPH + 2 H+ + glutarate  (cytosol)
   Genes: (SJ05897) or (SJ03396)

L-lysine degradation X
1. RXN-8182
   glutarate semialdehyde + NADP+ + H2O -> NADPH + 2 H+ + glutarate  (cytosol)
   Genes: (SJ05897) or (SJ03396)

L-lysine degradation III
1. RXN-8182
   glutarate semialdehyde + NADP+ + H2O -> NADPH + 2 H+ + glutarate  (cytosol)
   Genes: (SJ05897) or (SJ03396)

L-lysine degradation I
1. RXN-8182
   glutarate semialdehyde + NADP+ + H2O -> NADPH + 2 H+ + glutarate  (cytosol)
   Genes: (SJ05897) or (SJ03396)

molybdenum cofactor biosynthesis
1. ATP:molybdopterin adenylyltransferase
   H+ + molybdopterin + ATP -> molybdopterin adenine dinucleotide + diphosphate  (cytosol)
   Genes: (SJ11751) or (SJ22189) or (SJ15980) or (SJ11752 and SJ11751) or (SJ01138 and SJ22189)
2. Cnx1 (ambiguous)
   molybdopterin adenine dinucleotide + molybdate + H+ -> MoO2-molybdopterin cofactor + AMP + H2O  (cytosol)
   Genes: (SJ11752 and SJ11751) or (SJ22189) or (SJ15980) or (SJ01138 and SJ22189) or (SJ11751)

bis(tungstenpterin) cofactor biosynthesis
1. ATP:molybdopterin adenylyltransferase
   H+ + molybdopterin + ATP -> molybdopterin adenine dinucleotide + diphosphate  (cytosol)
   Genes: (SJ11751) or (SJ22189) or (SJ15980) or (SJ11752 and SJ11751) or (SJ01138 and SJ22189)

icosapentaenoate biosynthesis I (lower eukaryotes)
1. α-linolenate Δ6-desaturase
   a [glycerolipid]-α-linolenate + dioxygen + 2 a ferrocytochrome b5 + 2 H+ -> a [glycerolipid]-stearidonate + 2 a ferricytochrome b5 + 2 H2O  (cytosol)
   Genes: (SJ00350) or (SJ05483) or (SJ03369)

molybdenum cofactor sulfulylation (eukaryotes)
1. Mo-molybdopterin cofactor sulfurase
   MoO3-molybdopterin cofactor + L-cysteine + a reduced two electron carrier -> Mo(O)2(S)-molybdopterin cofactor + L-alanine + H2O + an oxidized electron carrier  (cytosol)
   Genes: (SJ12357) or (SJ06337) or (SJ20867) or (SJ06337 and SJ12357)

betalamic acid biosynthesis
1. DOPA dioxygenase
   dioxygen + L-dopa -> H+ + 4,5-seco-dopa  (cytosol)
   Genes: SJ01081 and SJ00774
2. R08837
   4,5-seco-dopa -> betalamate + H2O + H+  (cytosol)

betacyanin biosynthesis
1. rxn11972
   dopaquinone -> H+ + leucodopachrome  (cytosol)
2. R08821
   H+ + leucodopachrome + betalamate -> betanidin + H2O  (cytosol)

betaxanthin biosynthesis (via dopamine)
1. 3-Hydroxy-L-tyrosine carboxy-lyase
   H+ + L-dopa -> dopamine + CO2  (cytosol)
   Genes: (SJ06273) or (SJ06251) or (SJ11952) or (SJ19948) or (SJ06251 and SJ06273 and SJ06274) or (SJ06273 and SJ06274) or (SJ06274) or (SJ09523)
2. R08835
   dopamine + betalamate -> H+ + miraxanthin V + H2O  (cytosol)

betaxanthin biosynthesis (via dopaxanthin)
1. R08825
   L-tyrosine + betalamate -> H+ + portulacaxanthin II + H2O  (cytosol)
2. R08827
   L-dopa + betalamate -> dopaxanthin + H2O + H+  (cytosol)

diethylphosphate degradation
1. RXN-8748
   ethylphosphate + H2O -> phosphate + ethanol  (cytosol)
   Genes: (SJ03376) or (SJ21215 and SJ11088)

4-nitrotoluene degradation II
1. RXN-8840
   H+ + (2Z,4E)-2-amino-5-methyl-muconate + H2O -> (E)-5-methyl-2-oxo-3-hex-3-enedioate + ammonium  (cytosol)
   Genes: (SJ21186) or (SJ03200)

alliin metabolism
1. 2-Aminoacrylate aminohydrolase
   2-aminoprop-2-enoate + H2O -> pyruvate + ammonium  (cytosol)

propanethial S-oxide biosynthesis
1. 2-Aminoacrylate aminohydrolase
   2-aminoprop-2-enoate + H2O -> pyruvate + ammonium  (cytosol)

(Z)-phenylmethanethial S-oxide biosynthesis
1. 2-Aminoacrylate aminohydrolase
   2-aminoprop-2-enoate + H2O -> pyruvate + ammonium  (cytosol)

methiin metabolism
1. 2-Aminoacrylate aminohydrolase
   2-aminoprop-2-enoate + H2O -> pyruvate + ammonium  (cytosol)

ethiin metabolism
1. 2-Aminoacrylate aminohydrolase
   2-aminoprop-2-enoate + H2O -> pyruvate + ammonium  (cytosol)

isopropylamine degradation
1. RXN-8941
   γ-glutamyl-isopropylamide + dioxygen + NAD(P)H + H+ -> N-(γ-L-glutamyl)-L-alaninol + H2O + NAD(P)+  (cytosol)
   Genes: (SJ21454) or (SJ16605) or (SJ06437) or (SJ21315) or (SJ10153) or (SJ03932)

peptidoglycan biosynthesis IV (Enterococcus faecium)
1. phospho-N-acetylmuramoyl-pentapeptide-transferase
   UDP-N-acetyl-α-D-muramoyl-L-alanyl-γ-D-glutamyl-L-lysyl-D-alanyl-D-alanine + di-trans,octa-cis-undecaprenyl phosphate <-> Und-PP-Mur2Ac-L-Ala-γ-D-Glu-L-Lys-D-Ala-D-Ala + UMP  (cytosol)
   Genes: SJ02910

peptidoglycan biosynthesis II (staphylococci)
1. phospho-N-acetylmuramoyl-pentapeptide-transferase
   UDP-N-acetyl-α-D-muramoyl-L-alanyl-γ-D-glutamyl-L-lysyl-D-alanyl-D-alanine + di-trans,octa-cis-undecaprenyl phosphate <-> Und-PP-Mur2Ac-L-Ala-γ-D-Glu-L-Lys-D-Ala-D-Ala + UMP  (cytosol)
   Genes: SJ02910

itaconate degradation
1. Itaconate:CoA ligase (IDP-forming)
   itaconate + GTP + CoA -> itaconyl-CoA + GDP + phosphate  (cytosol)
   Genes: (SJ03269) or (SJ21782)

di-trans,poly-cis-undecaprenyl phosphate biosynthesis
1. di-trans,poly-cis-Decaprenyl-diphosphate:isopentenyl-diphosphate
   (2E,6E)-farnesyl diphosphate + 8 3-methylbut-3-en-1-yl diphosphate -> di-trans,octa-cis-undecaprenyl diphosphate + 8 diphosphate  (cytosol)
   Genes: SJ20712
2. Undecaprenyl-diphosphate phosphohydrolase
   di-trans,octa-cis-undecaprenyl diphosphate + H2O -> H+ + di-trans,octa-cis-undecaprenyl phosphate + phosphate  (cytosol)
   Genes: SJ12376

beta-alanine biosynthesis IV
1. poylamine oxidase
   spermine + dioxygen + H2O -> spermidine + 3-aminopropanal + hydrogen peroxide  (cytosol)
   Genes: (SJ20371) or (SJ13041 and SJ12273 and SJ04017)

spermine and spermidine degradation III
1. poylamine oxidase
   spermine + dioxygen + H2O -> spermidine + 3-aminopropanal + hydrogen peroxide  (cytosol)
   Genes: (SJ20371) or (SJ13041 and SJ12273 and SJ04017)

3,5-dimethoxytoluene biosynthesis
1. RXN-9017
   S-adenosyl-L-methionine + orcinol -> H+ + 3-methoxy-5-hydroxytoluene + S-adenosyl-L-homocysteine  (cytosol)
   Genes: (SJ02913 and SJ02912) or (SJ02913) or (SJ02912)

gossypol biosynthesis
1. hydroquinone:oxygen oxidoreductase
   4 hemigossypol + dioxygen -> 2 gossypol + 2 H2O  (cytosol)
   Genes: SJ20486
2. hydroquinone:oxygen oxidoreductase
   4 hemigossypol-6-methyl ether + dioxygen -> 2 gossypol-6,6'-dimethyl ether + 2 H2O  (cytosol)
   Genes: SJ20486

xylan biosynthesis
1. 1,4-beta-D-xylan synthase
   UDP-α-D-xylose + a (1→4)-β-D-xylan -> UDP + a (1→4)-β-D-xylan  (cytosol)
   Genes: SJ22094

gadusol biosynthesis
1. RXN-9140
   α-D-sedoheptulopyranose 7-phosphate -> phosphate + 2-epi-5-epi-valiolone  (cytosol)
   Genes: SJ10220

validamycin biosynthesis
1. RXN-9140
   α-D-sedoheptulopyranose 7-phosphate -> phosphate + 2-epi-5-epi-valiolone  (cytosol)
   Genes: SJ10220

oleate biosynthesis IV (anaerobic)
1. (3R)-3-Hydroxybutanoyl-[acyl-carrier-protein] hydro-lyase
   a (3R)-3-hydroxydodecanoyl-[acp] -> a (2E)-dodec-2-enoyl-[acp] + H2O  (cytosol)
   Genes: SJ10275

mycobacterial sulfolipid biosynthesis
1. fatty-acyl-ACP hydrolase
   a palmitoyl-[acp] + H2O -> palmitate + a soluble [acyl-carrier protein] + H+  (cytosol)
   Genes: (SJ15126) or (SJ11408)

palmitoleate biosynthesis II (plants and bacteria)
1. RXN-9550
   a palmitoleoyl-[acp] + H2O -> palmitoleate + a soluble [acyl-carrier protein] + H+  (cytosol)
   Genes: (SJ15126) or (SJ11408)

furaneol and mesifurane biosynthesis
1. 4-hydroxy-2,5-dimethylfuran-3(2H)-one:NADP+ oxidoreductase
   4-hydroxy-5-methyl-2-methylene-3(2H)-furanone + NAD(P)H + H+ -> furaneol + NAD(P)+  (cytosol)
   Genes: SJ09156
2. RXN-9571
   furaneol <-> furaneol (enol form)  (cytosol)

homofuraneol biosynthesis
1. RXN-9564
   NADPH + H+ + (2E)-2-ethylidene-4-hydroxy-5-methyl-3(2H)-furanone -> homofuraneol + NADP+  (cytosol)
   Genes: SJ09156

stearate biosynthesis III (fungi)
1. palmitoyl-CoA hydrolase
   stearoyl-CoA + H2O -> H+ + stearate + CoA  (cytosol)
   Genes: (SJ03053) or (SJ09703)

sporopollenin precursors biosynthesis
1. palmitoyl-CoA hydrolase
   stearoyl-CoA + H2O -> H+ + stearate + CoA  (cytosol)
   Genes: (SJ03053) or (SJ09703)

(5Z)-dodecenoate biosynthesis I
1. (3R)-3-hydroxydecanoyl-[acyl-carrier protein] hydro-lyase
   a (3R)-3-hydroxydecanoyl-[acp] -> a (2E)-dec-2-enoyl-[acp] + H2O  (cytosol)
   Genes: SJ10275

linoleate biosynthesis I (plants)
1. RXN-9670
   oleoyl-CoA + a glycerolipid <-> a [glycerolipid]-oleate + CoA  (cytosol)
   Genes: (SJ14085) or (SJ02624) or (SJ13643) or (SJ22477) or (SJ14086 and SJ14085) or (SJ15605 and SJ02886) or (SJ18920) or (SJ14086) or (SJ21049)

dimorphecolate biosynthesis
1. RXN-9670
   oleoyl-CoA + a glycerolipid <-> a [glycerolipid]-oleate + CoA  (cytosol)
   Genes: (SJ14085) or (SJ02624) or (SJ13643) or (SJ22477) or (SJ14086 and SJ14085) or (SJ15605 and SJ02886) or (SJ18920) or (SJ14086) or (SJ21049)

4-sulfocatechol degradation
1. rxn03720
   4-sulfomuconolactone + H2O -> 2-maleylacetate + sulfite + 2 H+  (cytosol)
   Genes: SJ19104

dimethylsulfoniopropanoate biosynthesis I (Wollastonia)
1. RXN-9758
   dimethyl(3-oxopropyl)sulfanium + H2O + NAD+ -> dimethylsulfoniopropanoate + NADH + 2 H+  (cytosol)
   Genes: (SJ00435) or (SJ11331) or (SJ00435 and SJ11331 and SJ11330) or (SJ11331 and SJ11330) or (SJ11330)

dimethylsulfoniopropanoate biosynthesis II (Spartina)
1. RXN-9758
   dimethyl(3-oxopropyl)sulfanium + H2O + NAD+ -> dimethylsulfoniopropanoate + NADH + 2 H+  (cytosol)
   Genes: (SJ00435) or (SJ11331) or (SJ00435 and SJ11331 and SJ11330) or (SJ11331 and SJ11330) or (SJ11330)

arsenate detoxification III
1. arsenate reductase (glutaredoxin)
   arsenate + glutathione + a reduced glutaredoxin + 2 H+ -> arsenous acid + a [glutaredoxin]-glutathione disulfide + H2O  (cytosol)
   Genes: (SJ16766) or (SJ13079) or (SJ05945)

arsenic detoxification (plants)
1. arsenate reductase (glutaredoxin)
   arsenate + glutathione + a reduced glutaredoxin + 2 H+ -> arsenous acid + a [glutaredoxin]-glutathione disulfide + H2O  (cytosol)
   Genes: (SJ16766) or (SJ13079) or (SJ05945)

cardenolide glucosides biosynthesis
1. RXN-9821
   UDP-α-D-glucose + digitoxigenin -> (digitoxigenin-3β-yl)-β-D-glucoside + UDP + H+  (cytosol)
   Genes: SJ11713

3,5-dichlorocatechol degradation
1. rxn03801
   2-chloro-cis-dienelactone + H2O -> H+ + 2-chloromaleylacetate  (cytosol)
   Genes: (SJ00756) or (SJ10266) or (SJ11256) or (SJ17849) or (SJ16048) or (SJ03808)

3-chlorocatechol degradation I (ortho)
1. 4-carboxymethylenebut-2-en-4-olide lactonohydrolase
   trans-dienelactone + H2O -> H+ + 2-maleylacetate  (cytosol)
   Genes: (SJ00756) or (SJ10266) or (SJ11256) or (SJ17849) or (SJ16048) or (SJ03808)

4,5-dichlorocatechol degradation
1. RXN-9887
   5-chloro-trans-dienelactone + H2O -> 5-chloromaleylacetate + H+  (cytosol)
   Genes: (SJ00756) or (SJ10266) or (SJ11256) or (SJ17849) or (SJ16048) or (SJ03808)

3,4,6-trichlorocatechol degradation
1. 4-carboxymethylenebut-2-en-4-olide lactonohydrolase
   2,5-dichloro-trans-dienelactone + H2O -> 2,5-dichloromaleylacetate + H+  (cytosol)
   Genes: (SJ17849) or (SJ10266) or (SJ11256) or (SJ00756) or (SJ03808) or (SJ16048)

chlorosalicylate degradation
1. 4-chlorosalicylate monooxygenase
   2 H+ + 4-chlorosalicylate + dioxygen + NADH -> 4-chlorocatechol + CO2 + H2O + NAD+  (cytosol)
   Genes: (SJ21101) or (SJ19505) or (SJ12861) or (SJ04699)
2. 5-chlorosalicylate 1-monooxygenase
   2 H+ + 5-chlorosalicylate + dioxygen + NADH -> H2O + CO2 + NAD+ + 4-chlorocatechol  (cytosol)
   Genes: (SJ21101) or (SJ19505) or (SJ12861) or (SJ04699)

CMP-N-acetylneuraminate biosynthesis II (bacteria)
1. RXN-9987
   UDP-N-acetyl-α-D-glucosamine + H2O -> N-acetyl-α-D-mannosamine + UDP + H+  (cytosol)
   Genes: SJ19906

queuosine biosynthesis
1. queuine:NADP+ oxidoreductase
   preQ0 + 2 NADPH + 3 H+ -> preQ1 + 2 NADP+  (cytosol)
   Genes: SJ02058
2. Q-insertase
   preQ1 + a guanine34 in tRNA -> a 7-aminomethyl-7-deazaguanosine34 in tRNA + guanine  (cytosol)
   Genes: (SJ12245) or (SJ21834)

queuosine biosynthesis III (queuosine salvage)
1. Q-insertase
   preQ1 + a guanine34 in tRNA -> a 7-aminomethyl-7-deazaguanosine34 in tRNA + guanine  (cytosol)
   Genes: (SJ12245) or (SJ21834)

polymyxin resistance
1. rxn07474
   UDP-4-amino-4-deoxy-β-L-arabinopyranose + 2-oxoglutarate <-> UDP-β-L-threo-pentapyranos-4-ulose + L-glutamate  (cytosol)
   Genes: SJ12040

DIBOA-glucoside biosynthesis
1. (1S,2R)-1-C-(indol-3-yl)glycerol 3-phosphate
   (1S,2R)-1-C-(indol-3-yl)glycerol 3-phosphate <-> indole + D-glyceraldehyde 3-phosphate  (cytosol)
   Genes: (SJ01083) or (SJ09991)

taurine degradation IV
1. Taurine, 2-oxoglutarate:O2 oxidoreductase (sulfite-forming)
   taurine + 2-oxoglutarate + dioxygen -> H+ + sulfite + 2-aminoacetaldehyde + succinate + CO2  (cytosol)
   Genes: SJ12523

detoxification of reactive carbonyls in chloroplasts
1. aldose reductase (methylglyoxal)
   H+ + methylglyoxal + NADPH -> hydroxyacetone + NADP+  (cytosol)
   Genes: (SJ19012) or (SJ05644) or (SJ09381 and SJ14807) or (SJ09381) or (SJ08908) or (SJ16126) or (SJ14807)

methylglyoxal degradation III
1. aldose reductase (methylglyoxal)
   H+ + methylglyoxal + NADPH -> hydroxyacetone + NADP+  (cytosol)
   Genes: (SJ19012) or (SJ05644) or (SJ09381 and SJ14807) or (SJ09381) or (SJ08908) or (SJ16126) or (SJ14807)

candicidin biosynthesis
1. RXN0-5055
   acetyl-CoA + a [carboxyl-carrier protein dimer]-N6-carboxybiotinyl-L-lysine -> malonyl-CoA + a [biotin carboxyl-carrier-protein dimer]-N6-biotinyl-L-lysine  (cytosol)
   Genes: (SJ06726) or (SJ14528) or (SJ08104) or (SJ12414) or (SJ19782 and SJ19780) or (SJ17987) or (SJ06456 and SJ06470) or (SJ14528 and SJ06726 and SJ14529 and SJ17987) or (SJ20713) or (SJ14529 and SJ17987) or (SJ19835 and SJ12008) or (SJ13597 and SJ09097) or (SJ14529) or (SJ00484)

lipoate biosynthesis and incorporation II
1. lipoate-protein ligase
   a [lipoyl-carrier protein]-L-lysine + octanoate + ATP -> a [lipoyl-carrier protein] N6-octanoyl-L-lysine + AMP + diphosphate + H+  (cytosol)
   Genes: (SJ08396 and SJ08650 and SJ01591) or (SJ19453) or (SJ06657) or (SJ19455) or (SJ08753) or (SJ08268) or (SJ00134) or (SJ19454) or (SJ08650 and SJ19454 and SJ08268 and SJ08269 and SJ13174 and SJ13176 and SJ08396 and SJ19455 and SJ10941 and SJ19453 and SJ01591 and SJ08753) or (SJ13174) or (SJ08268 and SJ13176 and SJ19454 and SJ08269) or (SJ10853) or (SJ07132 and SJ19949) or (SJ03663) or (SJ11692) or (SJ04393)
2. LS
   2 S-adenosyl-L-methionine + a [lipoyl-carrier protein] N6-octanoyl-L-lysine + an [Fe-S] cluster scaffold protein carrying a [4Fe-4S]+2 cluster + 6 H+ + 2 a reduced ferredoxin [iron-sulfur] cluster -> a [lipoyl-carrier protein]-N6-[(R)-dihydrolipoyl]-L-lysine + 2 5'-deoxyadenosine + 2 L-methionine + an [Fe-S] cluster scaffold protein + 2 S2- + 4 Fe2+ + 2 an oxidized ferredoxin [iron-sulfur] cluster  (cytosol)
   Genes: (SJ04313) or (SJ12058) or (SJ01037 and SJ01933) or (SJ03663) or (SJ15507) or (SJ11692 and SJ04393) or (SJ16266) or (SJ18543) or (SJ16266 and SJ04313) or (SJ03663 and SJ11692 and SJ04393) or (SJ06233) or (SJ01037) or (SJ01933) or (SJ07132)

cyanuric acid degradation I
1. cyanase
   carbamate + 2 H+ -> CO2 + ammonium  (cytosol)

uracil degradation III
1. cyanase
   carbamate + 2 H+ -> CO2 + ammonium  (cytosol)
2. R09983
   H+ + (Z)-3-aminoacrylate + H2O -> ammonium + 3-oxopropanoate  (cytosol)

cyanuric acid degradation II
1. cyanase
   carbamate + 2 H+ -> CO2 + ammonium  (cytosol)

urea degradation I
1. cyanase
   carbamate + 2 H+ -> CO2 + ammonium  (cytosol)

allantoin degradation IV (anaerobic)
1. cyanase
   carbamate + 2 H+ -> CO2 + ammonium  (cytosol)

cyanate degradation
1. cyanase
   carbamate + 2 H+ -> CO2 + ammonium  (cytosol)
2. carbonate dehydratase
   hydrogencarbonate + H+ <-> CO2 + H2O  (cytosol)
   Genes: (SJ07587) or (SJ12311) or (SJ17783) or (SJ18141 and SJ18135 and SJ18142 and SJ18140 and SJ07762 and SJ07765 and SJ13240 and SJ13238) or (SJ18141 and SJ18142 and SJ07762 and SJ18140) or (SJ18135) or (SJ13240 and SJ13238 and SJ07765) or (SJ17783 and SJ12311) or (SJ13238 and SJ07765) or (SJ07705 and SJ12669 and SJ10456 and SJ08194) or (SJ13240) or (SJ07762) or (SJ18140) or (SJ18141) or (SJ11487) or (SJ22175)

glycerol-3-phosphate to cytochrome bo oxidase electron transfer
1. sn-glycerol 3-phosphate:ubiquinone oxidoreductase
   a ubiquinone + sn-glycerol 3-phosphate -> a ubiquinol + glycerone phosphate  (cytosol)
   Genes: (SJ18572) or (SJ16475) or (SJ22039) or (SJ07152)

fucose degradation
1. RXN0-5298
   α-L-fucopyranose <-> β-L-fucopyranose  (cytosol)
   Genes: SJ22327

L-fucose degradation II
1. RXN0-5298
   α-L-fucopyranose <-> β-L-fucopyranose  (cytosol)
   Genes: SJ22327

NADH to cytochrome bo oxidase electron transfer II
1. NADH dehydrogenase (ubiquinone)
   a ubiquinone + NADH + H+ -> a ubiquinol + NAD+  (cytosol)
   Genes: (SJ02471) or (SJ21232) or (SJ09960) or (SJ05715) or (SJ03600) or (SJ21017) or (SJ10422) or (SJ15450) or (SJ21333) or (SJ19412) or (SJ21895 and SJ21897) or (SJ21333 and SJ03600 and SJ15450) or (SJ11951 and SJ11953) or (SJ21183) or (SJ17709) or (SJ22333) or (SJ14995) or (SJ15310) or (SJ16410)

nitrate reduction VIIIb (dissimilatory)
1. NADH dehydrogenase (ubiquinone)
   a ubiquinone + NADH + H+ -> a ubiquinol + NAD+  (cytosol)
   Genes: (SJ02471) or (SJ21232) or (SJ09960) or (SJ05715) or (SJ03600) or (SJ21017) or (SJ10422) or (SJ15450) or (SJ21333) or (SJ19412) or (SJ21895 and SJ21897) or (SJ21333 and SJ03600 and SJ15450) or (SJ11951 and SJ11953) or (SJ21183) or (SJ17709) or (SJ22333) or (SJ14995) or (SJ15310) or (SJ16410)

NADH to cytochrome bd oxidase electron transfer II
1. NADH dehydrogenase (ubiquinone)
   a ubiquinone + NADH + H+ -> a ubiquinol + NAD+  (cytosol)
   Genes: (SJ02471) or (SJ21232) or (SJ09960) or (SJ05715) or (SJ03600) or (SJ21017) or (SJ10422) or (SJ15450) or (SJ21333) or (SJ19412) or (SJ21895 and SJ21897) or (SJ21333 and SJ03600 and SJ15450) or (SJ11951 and SJ11953) or (SJ21183) or (SJ17709) or (SJ22333) or (SJ14995) or (SJ15310) or (SJ16410)